AGORA2 Serratia marcescens subsp marcescens Db11: Citric acid cycle
Organism: Serratia marcescens subsp marcescens Db11
26 reactions and 37 genes.

- Flavin adenine dinucleotide reduced + Ubiquinone-8 ⇌ Flavin adenine dinucleotide oxidized + Ubiquinol-8 in the cytosol. succinate dehyrdogenase (EC 1.3.99.1), encoded by ((g.245248.CDS.151 or g.245248.CDS.4102) and (g.245248.CDS.859 or g.245248.CDS.4427)) or g.245248.CDS.265 or g.245248.CDS.421.
- 3-Carboxy-1-hydroxypropyl-ThPP + lipoamide ⇌ S-Succinyldihydrolipoamide + Thiamine diphosphate in the cytosol. 3-Carboxy-1-hydroxypropyl-ThPP:lipoamide (EC 1.2.4.2), encoded by g.245248.CDS.953.
- 2-Oxoglutarate + proton + Thiamine diphosphate → 3-Carboxy-1-hydroxypropyl-ThPP + Carbon dioxide in the cytosol. 2-oxoglutarate dehydrogenase (EC 1.2.4.2), encoded by g.245248.CDS.953.
- Citrate ⇌ cis-Aconitate + Water in the cytosol. aconitase (half-reaction A, Citrate hydro-lyase) (EC 4.2.1.3), encoded by g.245248.CDS.3167 or (g.245248.CDS.1843 and unknown gene).
- cis-Aconitate + Water ⇌ Isocitrate in the cytosol. aconitase (half-reaction B, Isocitrate hydro-lyase) (EC 4.2.1.3), encoded by g.245248.CDS.3167 or (unknown gene and g.245248.CDS.1843).
- Isocitrate + Nicotinamide adenine dinucleotide phosphate → 2-Oxoglutarate + Carbon dioxide + Nicotinamide adenine dinucleotide phosphate - reduced in the cytosol. Isocitrate Dehydrogenase (NADP) (EC 1.1.1.42), encoded by 615.1.peg.182.
- Isocitrate → glyoxylate + Succinate in the cytosol. Isocitrate lyase (EC 4.1.3.1), encoded by 615.1.peg.1889 or 615.1.peg.1890.
- Flavin adenine dinucleotide oxidized + Succinate → Flavin adenine dinucleotide reduced + Fumarate in the cytosol. succinate dehydrogenase, no gene assigned.
- Fumarate + Menaquinol 8 → Menaquinone 8 + Succinate in the cytosol. fumarate reductase (EC 1.3.99.1), encoded by (615.1.peg.3362 and 615.1.peg.3364 and 615.1.peg.3365 and 615.1.peg.3366) or (615.1.peg.5258 and 615.1.peg.5259 and 615.1.peg.5261 and 615.1.peg.5262).
- L-malate + Menaquinone 8 → Menaquinol 8 + Oxaloacetate in the cytosol. Malate dehydrogenase (menaquinone 8 as acceptor) (EC 1.1.5.4), encoded by 615.1.peg.4909.
- Acetyl-CoA + Water + Oxaloacetate → Citrate + Coenzyme A + proton in the cytosol. citrate synthase (EC 2.3.3.1, 2.3.3.16, 2.3.3.3), no gene assigned.
- Citrate → Acetate + Oxaloacetate in the cytosol. Citrate Lyase (EC 4.1.3.6), encoded by g.245248.CDS.2648 or g.245248.CDS.2056 or g.245248.CDS.2645.
- L-malate + Nicotinamide adenine dinucleotide ⇌ proton + Nicotinamide adenine dinucleotide - reduced + Oxaloacetate in the cytosol. Malate Dehydrogenase (EC 1.1.1.299, 1.1.1.37), encoded by 615.1.peg.160 or 615.1.peg.4428.
- ITP(3-) + Oxaloacetate → Carbon dioxide + IDP(3-) + Phosphoenolpyruvate in the cytosol. ITP oxaloacetate carboxy lyase adding ITP phosphoenolpyruvate forming, irreversible, encoded by g.245248.CDS.4525.
- Citrate + Coenzyme A + proton ⇌ Acetyl-CoA + Water + Oxaloacetate in the cytosol. Oxaloacetate synthase, reversible (EC 2.3.3.1, 2.3.3.3, 4.1.3.7), encoded by 615.1.peg.5263.
- ATP + Oxaloacetate → ADP + Carbon dioxide + Phosphoenolpyruvate in the cytosol. phosphoenolpyruvate carboxykinase (EC 4.1.1.49), encoded by 615.1.peg.1771 or 615.1.peg.243.
- Menaquinone 8 + Succinate → Fumarate + Menaquinol 8 in the cytosol. succinate dehydrogenase (irreversible) (menaquinone8), encoded by (615.1.peg.3362 and 615.1.peg.3364 and 615.1.peg.3365 and 615.1.peg.3366) or (615.1.peg.5258 and 615.1.peg.5259 and 615.1.peg.5261 and 615.1.peg.5262).
- 2-Demethylmenaquinol 8 + Fumarate → 2-Demethylmenaquinone 8 + Succinate in the cytosol. fumarate reductase (EC 1.3.99.1), encoded by (615.1.peg.3362 and 615.1.peg.3364 and 615.1.peg.3365 and 615.1.peg.3366) or (615.1.peg.5258 and 615.1.peg.5259 and 615.1.peg.5261 and 615.1.peg.5262).
- Ubiquinone-8 + Succinate → Fumarate + Ubiquinol-8 in the cytosol. succinate dehydrogenase (irreversible) (EC 1.3.5.2), encoded by (615.1.peg.3362 and 615.1.peg.3364 and 615.1.peg.3365 and 615.1.peg.3366) or (615.1.peg.5258 and 615.1.peg.5259 and 615.1.peg.5261 and 615.1.peg.5262).
- Fumarate + Ubiquinol-8 → Ubiquinone-8 + Succinate in the cytosol. fumarate reductase (EC 1.3.99.1), no gene assigned.
- ATP + Coenzyme A + Succinate ⇌ ADP + hydrogenphosphate + Succinyl-CoA in the cytosol. succinyl-CoA synthetase (ADP-forming) (EC 6.2.1.5), encoded by 615.1.peg.5252 or 615.1.peg.5254.
- dihydrolipoamide + Succinyl-CoA → S-Succinyldihydrolipoamide + Coenzyme A in the cytosol. succinyl-CoA:enzyme N6-(dihydrolipoyl)lysine S-succinyltransferase, irreversible, encoded by g.245248.CDS.826.
- Fumarate + Water ⇌ L-malate in the cytosol. Fumarase (EC 4.2.1.2), encoded by 615.1.peg.2273 or 615.1.peg.453.
- Flavin adenine dinucleotide oxidized + L-malate → Flavin adenine dinucleotide reduced + Oxaloacetate in the cytosol. (S)-Malate:FAD oxidoreductase, irreversible, encoded by g.245248.CDS.865.
- L-malate + Ubiquinone-8 → Oxaloacetate + Ubiquinol-8 in the cytosol. Malate dehydrogenase (ubiquinone 8 as acceptor) (EC 1.1.5.4), encoded by 615.1.peg.4909.
- L-malate + Nicotinamide adenine dinucleotide → Carbon dioxide + Nicotinamide adenine dinucleotide - reduced + Pyruvate in the cytosol. malic enzyme (NAD) (EC 1.1.1.38), encoded by g.245248.CDS.287.

Genes: g.245248.CDS.953, g.245248.CDS.3167, g.245248.CDS.1843, g.245248.CDS.2648, g.245248.CDS.2056, g.245248.CDS.2645, 615.1.peg.3362, 615.1.peg.3364, 615.1.peg.3365, 615.1.peg.3366, 615.1.peg.5258, 615.1.peg.5259, 615.1.peg.5261, 615.1.peg.5262, 615.1.peg.2273, 615.1.peg.453, 615.1.peg.182, 615.1.peg.1889, 615.1.peg.1890, g.245248.CDS.865, 615.1.peg.160, 615.1.peg.4428, 615.1.peg.4909, g.245248.CDS.287, g.245248.CDS.4525, 615.1.peg.5263, 615.1.peg.1771, 615.1.peg.243, g.245248.CDS.151, g.245248.CDS.4102, g.245248.CDS.859, g.245248.CDS.4427, g.245248.CDS.265, g.245248.CDS.421, 615.1.peg.5252, 615.1.peg.5254, g.245248.CDS.826